Fructose and mannose metabolism in Amycolatopsis sacchari DSM 44468
Subsystem of EMBL GEMs Amycolatopsis sacchari DSM 44468, a genome-scale metabolic model of Amycolatopsis sacchari DSM 44468. It holds 3 reactions and 6 genes.
The model file names no subsystems; reactions are grouped by the subsystem or pathway that their identifiers have in BiGG, VMH, KEGG or MetaCyc, so a group may be only a fragment of its pathway.

1. Mannose 1 phosphate guanylyltransferase, EC 2.7.7.13
   GTP + H+ + D-Mannose 1-phosphate → GDP-D-mannose + Diphosphate  (cytosol)
   Genes: WP_091509049.1 or WP_091512005.1

2. L-rhamnose transport via proton symport
   H+ [extracellular space] + L-Rhamnose [extracellular space] → H+ [cytosol] + L-Rhamnose [cytosol]

3. D sorbitol dehydrogenase  D fructose producing, EC 1.1.1.15
   NAD+ + D-Sorbitol → D-Fructose + H+ + NADH  (cytosol)
   Genes: WP_091504889.1 or WP_091504974.1 or WP_091504979.1 or WP_091515719.1

Genes: WP_091509049.1, WP_091512005.1, WP_091504889.1, WP_091504974.1, WP_091504979.1, WP_091515719.1